Organism: Escherichia coli str. K-12 substr. DH10B
Category: Metabolite Pathway / Metabolic
Propagated by homology from SMP0002095

Description
The multi-enzyme complex catalyze three reactions that constitute a cycle, which is an essential source of acetyl-CoA. Pyruvate dehydrogenase E1 and dihydrolipoyllysine-residue acetyltransferase catalyzes pyruvic acid to acetyl-CoA and CO2. Acetyl-CoA is required for the TCA cycle. Lipoamide dehydrogenase reduces NAD+ to NADH.

Reactions among these elements
1. NAD + Coenzyme A + Pyruvic acid => Acetyl-CoA + Carbon dioxide + NADH
2. a [pyruvate dehydrogenase E2 protein] N6-dihydrolipoyl-L-lysine + NAD => a [pyruvate dehydrogenase E2 protein] N6-lipoyl-L-lysine + NADH + Hydrogen Ion; catalyst: lipoamide dehydrogenase
3. Pyruvic acid + a [pyruvate dehydrogenase E2 protein] N6-lipoyl-L-lysine + Hydrogen Ion => a [pyruvate dehydrogenase E2 protein] N6-S-acetyldihydrolipoyl-L-lysine + Carbon dioxide; catalyst: pyruvate dehydrogenase
4. a [pyruvate dehydrogenase E2 protein] N6-S-acetyldihydrolipoyl-L-lysine + Coenzyme A => a [pyruvate dehydrogenase E2 protein] N6-dihydrolipoyl-L-lysine + Acetyl-CoA; catalyst:  AceF

Proteins
Pyruvate dehydrogenase E1 component; Dihydrolipoyllysine-residue acetyltransferase component of pyruvate dehydrogenase complex; lipoamide dehydrogenase; Pyruvate dehydrogenase

Genes in the diagram
aceE, aceF, lpd

Compounds and other labels in the diagram
a [pyruvate dehydrogenase E2 protein] N6-dihydrolipoyl-L-lysine; a [pyruvate dehydrogenase E2 protein] N6-lipoyl-L-lysine; a [pyruvate dehydrogenase E2 protein] N6-S-acetyldihydrolipoyl-L-lysine; Acetyl-CoA; Carbon dioxide; Coenzyme A; Hydrogen Ion; NAD; NADH; Pyruvic acid

References
PMID 6343085, PMID 8202364, PMID 9278503, PMID 6345153, PMID 16738553, PMID 6352260

Pathway: Pyruvate Decarboxylation to Acetyl-CoA (SMP0347658, PW353423)